Organism: Macaca mulatta

Receptors in cell-cell communication lists:
- NRXN1: listed by ConnectomeDB2025; inferred from the human pair; PMID 32434929
- NRXN2: listed by ConnectomeDB2025; inferred from the human pair; PMID 32434929
- NRXN3: listed by ConnectomeDB2025; inferred from the human pair; PMID 32434929

Ligand: CLSTN3